Organism: Alsobacter soli. Proteins placed by automatic annotation (unreviewed entries).

Sub-pathway: cob(II)yrinate a,c-diamide from precorrin-2 (aerobic route)
Step 9 of 10: hydrogenobyrinic acid a,c-diamide synthase (glutamine-hydrolyzing) (EC 6.3.5.9). Genes: cobB (SLNSH_12225, A0A2T1HT81)
  hydrogenobyrinate + 2 L-glutamine + 2 ATP + 2 H2O = hydrogenobyrinate a,c-diamide + 2 L-glutamate + 2 ADP + 2 phosphate + 2 H(+) [RHEA:12544]

Sub-pathway: cob(II)yrinate a,c-diamide from sirohydrochlorin (anaerobic route)
Step 6 of 10: cobalt-precorrin-5B (C(1))-methyltransferase (EC 2.1.1.195). Genes: cbiD (SLNSH_12230, A0A2T1HT66)
  Co-precorrin-5B + S-adenosyl-L-methionine = Co-precorrin-6A + S-adenosyl-L-homocysteine [RHEA:26285]

Sub-pathway: adenosylcobalamin from cob(II)yrinate a,c-diamide
Step 2 of 7: corrinoid adenosyltransferase (EC 2.5.1.17). Genes: SLNSH_11290 (A0A2T1HTP2)
  2 cob(II)yrinate a,c diamide + reduced [electron-transfer flavoprotein] + 2 ATP = 2 adenosylcob(III)yrinate a,c-diamide + 2 triphosphate + oxidized [electron-transfer flavoprotein] + 3 H(+) [RHEA:11528]
  2 cob(II)alamin + reduced [electron-transfer flavoprotein] + 2 ATP = 2 adenosylcob(III)alamin + 2 triphosphate + oxidized [electron-transfer flavoprotein] + 3 H(+) [RHEA:28671]
Step 2 of 7: corrinoid adenosyltransferase (EC 2.5.1.17). Genes: cobO (SLNSH_02530, A0A2T1HYK1)
  2 cob(II)alamin + reduced [electron-transfer flavoprotein] + 2 ATP = 2 adenosylcob(III)alamin + 2 triphosphate + oxidized [electron-transfer flavoprotein] + 3 H(+) [RHEA:28671]
  2 cob(II)yrinate a,c diamide + reduced [electron-transfer flavoprotein] + 2 ATP = 2 adenosylcob(III)yrinate a,c-diamide + 2 triphosphate + oxidized [electron-transfer flavoprotein] + 3 H(+) [RHEA:11528]
Step 5 of 7: adenosylcobinamide-phosphate guanylyltransferase (EC 2.7.7.62); adenosylcobinamide kinase (EC 2.7.1.156). Genes: SLNSH_04755 (A0A2T1HX83)
  adenosylcob(III)inamide phosphate + GTP + H(+) = adenosylcob(III)inamide-GDP + diphosphate [RHEA:22712]
  adenosylcob(III)inamide + GTP = adenosylcob(III)inamide phosphate + GDP + H(+) [RHEA:15765]
  adenosylcob(III)inamide + ATP = adenosylcob(III)inamide phosphate + ADP + H(+) [RHEA:15769]
Step 7 of 7: adenosylcobinamide-GDP ribazoletransferase (EC 2.7.8.26). Genes: cobS (SLNSH_07240, A0A2T1HVV6)
  alpha-ribazole + adenosylcob(III)inamide-GDP = adenosylcob(III)alamin + GMP + H(+) [RHEA:16049]
  alpha-ribazole 5'-phosphate + adenosylcob(III)inamide-GDP = adenosylcob(III)alamin 5'-phosphate + GMP + H(+) [RHEA:23560]

Not placed at a step:
Member: threonine-phosphate decarboxylase (EC 4.1.1.81). Genes: SLNSH_02545 (A0A2T1HYP2)
  O-phospho-L-threonine + H(+) = (R)-1-aminopropan-2-yl phosphate + CO2 [RHEA:11492]
Other members. Genes: SLNSH_02490 (A0A2T1HYB6), SLNSH_02485 (A0A2T1HYB8), cobQ (SLNSH_02535, A0A2T1HYC6), cobD (SLNSH_02540, A0A2T1HYC8), cobM (SLNSH_02475, A0A2T1HYJ7), SLNSH_02505 (A0A2T1HYL9), cobJ (SLNSH_02495, A0A2T1HYM8), SLNSH_02500 (A0A2T1HYX6)

Pathway: adenosylcobalamin biosynthesis (cofactor biosynthesis) in Alsobacter soli.
